External stimuli response > toxic compounds > heavy metal
Schrenkiella parvula, MapMan bin assignment (PLAZA 5.0)

Identifier: 26.7.1
Parent bin: External stimuli response > toxic compounds
Child terms with annotated genes: External stimuli response > toxic compounds > heavy metal > metallothionein (3)

External stimuli response > toxic compounds > heavy metal > metallothionein (3):
Sp3g07770, Sp4g00020, Sp6g40100
